MapMan bin: Protein homeostasis > ubiquitin-proteasome system > ubiquitin-fold protein conjugation > ubiquitin conjugation (ubiquitylation) > ubiquitin-ligase E3 activities > RING-domain E3 ligase activities > E3 ubiquitin ligase (SINA)
Species: Erigeron canadensis
Database: MapMan bin assignment (PLAZA 5.0)
Identifier: 19.2.2.1.4.3.5
Parent bin: Protein homeostasis > ubiquitin-proteasome system > ubiquitin-fold protein conjugation > ubiquitin conjugation (ubiquitylation) > ubiquitin-ligase E3 activities > RING-domain E3 ligase activities

Genes assigned to this bin (8):
- ECA236G0444
- ECA248G1558
- ECA233G4540
- ECA248G1789
- ECA232G1488
- ECA238G2642
- ECA247G3597
- ECA248G1954
